Purine salvage in Dickeya dadantii 3937

Genome GCF_000147055.1 (Gammaproteobacteria); 3 of 5 orthologous groups present.

- DeoD, Purine-nucleoside phosphorylase (COG0813; EC 2.4.2.1): DDA3937_RS03150 (WP_013316337.1, 241 aa)
  (1) a purine D-ribonucleoside + phosphate = a purine nucleobase + alpha-D-ribose 1-phosphate. (2) a purine 2'-deoxy-D-ribonucleoside + phosphate = a purine nucleobase + 2-deoxy-alpha-D-ribose 1-phosphate
- Apt, Adenine/guanine phosphoribosyltransferases (COG0503; EC 2.4.2.7): DDA3937_RS05775 (WP_013316881.1, 184 aa), DDA3937_RS16560 (WP_013319164.1, 152 aa)
  AMP + diphosphate = 5-phospho-alpha-D-ribose 1-diphosphate + adenine
- HptA, Hypoxanthine-guanine phosphoribosyltransferase (COG0634; EC 2.4.2.8): DDA3937_RS15985 (WP_013319054.1, 177 aa)
  IMP + diphosphate = hypoxanthine + 5-phospho-alpha-D-ribose 1-diphosphate
Not found in this genome: XapA (COG0005), Hpt1 (COG2236)
